# IL5RA
Organism: Pan troglodytes

Ligands in cell-cell communication lists:
IL5: listed by ConnectomeDB2025; inferred from the human pair; PMID 10880230, 1732409, 7721873